Organism: Chenopodium quinoa
Source: MapMan bin assignment (MapMan store resource 546)

Genes assigned to this bin (8):
aur62001573-ra aur62036344-ra aur62034029-ra aur62020212-ra aur62002661-ra aur62019940-ra aur62007076-ra aur62030704-ra

MapMan bin: Protein homeostasis > ubiquitin-proteasome system > ubiquitin-fold protein deconjugation > ubiquitin deconjugation > UBP deubiquitinase activities > deubiquitinase (UBP5/8-11)
Identifier: 19.2.3.1.1.3
Parent bin: Protein homeostasis > ubiquitin-proteasome system > ubiquitin-fold protein deconjugation > ubiquitin deconjugation > UBP deubiquitinase activities
